# Selenocompound metabolism - Chiloscyllium punctatum (brownbanded bambooshark)
KEGG pathway cpun00450
Organism: Chiloscyllium punctatum (brownbanded bambooshark) (Eukaryotes > Animals > other Vertebrates > Cartilaginous fishes)
Projected from a reference pathway through KEGG orthologs, so not all of it need apply to this organism.
Class: Metabolism > Metabolism of other amino acids

## Reactions
  L-Selenocysteine => L-Alanine + Hydrogen selenide. L-Selenocysteine + Reduced acceptor <=> Hydrogen selenide + L-Alanine + Acceptor (R03599, EC 4.4.1.16). Catalysed by selenocysteine lyase: scly (140479113).
  Hydrogen selenide => Selenophosphoric acid. ATP + Hydrogen selenide + H2O <=> AMP + Selenophosphoric acid + Orthophosphate (R03595, EC 2.7.9.3). Catalysed by selenide, water dikinase: sephs1 (140467024).
  O-Phosphoseryl-tRNA(Sec) + Selenophosphoric acid => L-Selenocysteinyl-tRNA(Sec). O-Phosphoseryl-tRNA(Sec) + Selenophosphoric acid + H2O <=> L-Selenocysteinyl-tRNA(Sec) + 2 Orthophosphate (R08224, EC 2.9.1.2). Catalysed by O-phospho-L-seryl-tRNASec:L-selenocysteinyl-tRNA synthase: sepsecs (140467924).
  Se-Methyl-L-selenocysteine => Methaneselenol. Se-Methyl-L-selenocysteine + H2O <=> Pyruvate + Ammonia + Methaneselenol (R09366, EC 4.4.1.1). Catalysed by cystathionine gamma-lyase: 140479851.
  Selenohomocysteine => L-Selenomethionine. Selenohomocysteine + 5-Methyltetrahydropteroyltri-L-glutamate <=> L-Selenomethionine + Tetrahydropteroyltri-L-glutamate (R09365, EC 2.1.1.13). Catalysed by 5-methyltetrahydrofolate--homocysteine methyltransferase: mtr (140482855).
  L-Selenomethionine => Methaneselenol. L-Selenomethionine + H2O <=> Methaneselenol + Ammonia + 2-Oxobutanoate (R04770, EC 4.4.1.1). Catalysed by cystathionine gamma-lyase: 140479851.
  Selenite => Hydrogen selenide. Hydrogen selenide + 3 NADP+ + 3 H2O <=> Selenite + 3 NADPH + 5 H+ (R03596, EC 1.8.1.9). Catalysed by thioredoxin reductase (NADPH): 140457979, txnrd3 (140483566), txnrd2.2 (140488073).
  L-Seryl-tRNA(Sec) => O-Phosphoseryl-tRNA(Sec). L-Seryl-tRNA(Sec) + ATP <=> O-Phosphoseryl-tRNA(Sec) + ADP (R08223, EC 2.7.1.164). Catalysed by O-phosphoseryl-tRNA(Sec) kinase: pstk (140463267).
  Methylselenic acid => Methaneselenol. 2 NADPH + 2 H+ + Methylselenic acid <=> 2 NADP+ + 2 H2O + Methaneselenol (R09372, EC 1.8.1.9). Catalysed by thioredoxin reductase (NADPH): 140457979, txnrd3, txnrd2.2.
